A KEGG organism pathway
Organism: Chitiniphilus purpureus (Prokaryotes > Bacteria > Betaproteobacteria > Chitiniphilus)
The steps and any description are KEGG's general ones. This genome's genes are matched to them by orthology.
Only part of this genome's gene assignments is listed here.

## Genes
  ribA (N8I74_18060): GTP cyclohydrolase II [K01497; EC 3.5.4.25]
  aroG (N8I74_01285): 3-deoxy-7-phosphoheptulonate synthase [K01626; EC 2.5.1.54]
  trpE (N8I74_09255): anthranilate synthase component I [K01657; EC 4.1.3.27]
  N8I74_09250: aminodeoxychorismate/anthranilate synthase component II [K01658; EC 4.1.3.27]
  fadD (N8I74_08775): long-chain-fatty-acid--CoA ligase FadD [K01897; EC 6.2.1.3]
  secA (N8I74_02875): preprotein translocase subunit SecA [K03070; EC 7.4.2.8]
  secB (N8I74_17095): protein-export chaperone SecB [K03071]
  secE (N8I74_05865): preprotein translocase subunit SecE [K03073]
  secG (N8I74_16020): preprotein translocase subunit SecG [K03075]
  secY (N8I74_06030): preprotein translocase subunit SecY [K03076]
  ffh (N8I74_06125): signal recognition particle protein [K03106; EC 3.6.5.4]
  ftsY (N8I74_03090): signal recognition particle-docking protein FtsY [K03110]
  yajC (N8I74_07085): preprotein translocase subunit YajC [K03210]
  yidC (N8I74_19315): membrane protein insertase YidC [K03217]
  hfq (N8I74_13110): host factor-I protein [K03666]
  ribD (N8I74_09165): diaminohydroxyphosphoribosylaminopyrimidine deaminase / 5-amino-6-(5-phosphoribosylamino)uracil reductase [K11752; EC 3.5.4.26, 1.1.1.193]

This pathway is Quorum sensing - Chitiniphilus purpureus.
KEGG pathway chic02024
Class: Cellular Processes > Cellular community - prokaryotes
